Isoleucine, leucine, valine biosynthesis in Chondrinema litorale WSW3-B12

Genome GCF_026250525.1 (Bacteroidota); 10 of 11 orthologous groups present.

- IlvA, Threonine deaminase (COG1171; EC 4.3.1.19): OQ292_RS03090 (WP_284684582.1, 425 aa), OQ292_RS06360 (WP_284685215.1, 314 aa), OQ292_RS16845 (WP_284683308.1, 324 aa), OQ292_RS20825 (WP_284686361.1, 351 aa)
  L-threonine = 2-oxobutanoate + NH4(+)
- IlvB, Acetolactate synthase large subunit (COG0028; EC 2.2.1.6): OQ292_RS03300 (WP_284685978.1, 573 aa), OQ292_RS30035 (WP_284687808.1, 581 aa)
  2 pyruvate + H(+) = (2S)-2-acetolactate + CO2
- IlvH, Acetolactate synthase small subunit (COG0440; EC 2.2.1.6): OQ292_RS03295 (WP_284684622.1, 185 aa)
  2 pyruvate + H(+) = (2S)-2-acetolactate + CO2
- IlvC, Ketol-acid reductoisomerase (COG0059; EC 1.1.1.86): OQ292_RS03290 (WP_284684621.1, 348 aa)
  (1) (2R)-2,3-dihydroxy-3-methylbutanoate + NADP(+) = (2S)-2-acetolactate + NADPH + H(+). (2) (2R,3R)-2,3-dihydroxy-3-methylpentanoate + NADP(+) = (S)-2-ethyl-2-hydroxy-3-oxobutanoate + NADPH + H(+)
- IlvD, Dihydroxyacid dehydratase (COG0129; EC 4.2.1.9): OQ292_RS03305 (WP_284684623.1, 559 aa), OQ292_RS25695 (WP_284687050.1, 571 aa), OQ292_RS38140 (WP_284689425.1, 563 aa)
  (2R)-2,3-dihydroxy-3-methylbutanoate = 3-methyl-2-oxobutanoate + H2O
- LeuA, Isopropylmalate synthase (COG0119; EC 2.3.3.13): OQ292_RS08455 (WP_284685624.1, 504 aa), OQ292_RS08480 (WP_284685629.1, 388 aa), OQ292_RS19920 (WP_284683902.1, 281 aa)
  3-methyl-2-oxobutanoate + acetyl-CoA + H2O = (2S)-2-isopropylmalate + CoA + H(+)
- LeuC, 3-isopropylmalate dehydratase large subunit (COG0065; EC 4.2.1.33): OQ292_RS09610 (WP_284685843.1, 465 aa)
  (2R,3S)-3-isopropylmalate = (2S)-2-isopropylmalate
- LeuD, 3-isopropylmalate dehydratase small subunit (COG0066; EC 4.2.1.33): OQ292_RS09615 (WP_284685844.1, 197 aa)
  (2R,3S)-3-isopropylmalate = (2S)-2-isopropylmalate
- IlvE, Branched-chain amino acid aminotransferase (COG0115; EC 2.6.1.42): OQ292_RS01470 (WP_284684275.1, 268 aa), OQ292_RS03310 (WP_284684624.1, 296 aa), OQ292_RS05835 (WP_284685120.1, 356 aa), OQ292_RS13775 (WP_284682715.1, 304 aa), OQ292_RS35935 (WP_284689097.1, 340 aa)
  L-leucine + 2-oxoglutarate = 4-methyl-2-oxopentanoate + L-glutamate
- AspB, Alanine aminotransferase (COG0436; EC 2.6.1.2): OQ292_RS08270 (WP_284685587.1, 372 aa), OQ292_RS14075 (WP_284682774.1, 434 aa), OQ292_RS18300 (WP_284683591.1, 395 aa)
  L-alanine + 2-oxoglutarate = pyruvate + L-glutamate
Not found in this genome: TyrB (COG1448)
